EMBL GEMs Nocardia higoensis NBRC 100133: Glycerophospholipid metabolism
Organism: Nocardia higoensis NBRC 100133
83 reactions and 21 genes.
The model file names no subsystems; reactions are grouped by the subsystem or pathway that their identifiers have in BiGG, VMH, KEGG or MetaCyc, so a group may be only a fragment of its pathway.

- 2-Acyl-sn-glycero-3-phosphoethanolamine (n-C12:0) + ATP + Dodecanoate (n-C12:0) → AMP + Phosphatidylethanolamine (didodecanoyl, n-C12:0) + Diphosphate in the cytosol. 2-acyl-glycerophospho-ethanolamine acyltransferase (n-C12:0), encoded by WP_040798067.1.
- 2-Acyl-sn-glycero-3-phosphoethanolamine (n-C14:0) + ATP + Tetradecanoate (n-C14:0) → AMP + Phosphatidylethanolamine (ditetradecanoyl, n-C14:0) + Diphosphate in the cytosol. 2-acyl-glycerophospho-ethanolamine acyltransferase (n-C14:0), encoded by WP_040798067.1.
- 2-Acyl-sn-glycero-3-phosphoglycerol (n-C12:0) + ATP + Dodecanoate (n-C12:0) → AMP + Phosphatidylglycerol (didodecanoyl, n-C12:0) + Diphosphate in the cytosol. 2-acyl-glycerophospho-glycerol acyltransferase (n-C12:0), encoded by WP_040798067.1.
- 2-Acyl-sn-glycero-3-phosphoglycerol (n-C14:0) + ATP + Tetradecanoate (n-C14:0) → AMP + Phosphatidylglycerol (ditetradecanoyl, n-C14:0) + Diphosphate in the cytosol. 2-acyl-glycerophospho-glycerol acyltransferase (n-C14:0), encoded by WP_040798067.1.
- H+ + Cis-octadec-11-enoyl-[acyl-carrier protein] (n-C18:1) + Phosphate → Acyl carrier protein + Octadecanoyl-phosphate (n-C18:1) in the cytosol. Acyl-(acyl carrier protein):phosphate acyltransferase (C18:1), no gene assigned.
- H2O + Octadecanoyl-phosphate (n-C18:1) → 2 H+ + Octadecenoate (n-C18:1) + Phosphate in the cytosol. Acylphosphatase (C18:1), encoded by WP_040797514.1.
- 2-Acyl-sn-glycero-3-phosphoethanolamine (n-C18:1) + ATP + Octadecenoate (n-C18:1) → AMP + Phosphatidylethanolamine (dioctadec-11-enoyl, n-C18:1) + Diphosphate in the cytosol. 2-acyl-glycerophospho-ethanolamine acyltransferase (n-C18:1), encoded by WP_040798067.1.
- 2-Acyl-sn-glycero-3-phosphoglycerol (n-C18:1) + ATP + Octadecenoate (n-C18:1) → AMP + Phosphatidylglycerol (dioctadec-11-enoyl, n-C18:1) + Diphosphate in the cytosol. 2-acyl-glycerophospho-glycerol acyltransferase (n-C18:1), encoded by WP_040798067.1.
- 1,2-Diacyl-sn-glycerol (dihexadecanoyl, n-C16:0) + ATP → ADP + H+ + 1,2-dihexadecanoyl-sn-glycerol 3-phosphate in the cytosol. Diacylglycerol kinase (n-C16:0) (EC 2.7.1.107), encoded by WP_040798977.1.
- CTP + H+ + 1,2-dihexadecanoyl-sn-glycerol 3-phosphate → CDP-1,2-dihexadecanoylglycerol + Diphosphate in the cytosol. CDP-diacylglycerol synthetase (n-C16:0) (EC 2.7.7.41), encoded by WP_040797334.1 or WP_040797506.1.
- CDP-1,2-dihexadecanoylglycerol + Myo-Inositol → CMP + H+ + Phosphatidyl 1D myo inositol in the cytosol. CDPPT160, encoded by WP_040797183.1.
- CDP-1,2-dihexadecanoylglycerol + Glycerol 3-phosphate → CMP + H+ + Phosphatidylglycerophosphate (dihexadecanoyl, n-C16:0) in the cytosol. Phosphatidylglycerol synthase (n-C16:0) (EC 2.7.8.5), encoded by WP_040796179.1 or WP_085999036.1.
- CDP-1,2-dihexadecanoylglycerol + L-Serine → CMP + H+ + Phosphatidylserine (dihexadecanoyl, n-C16:0) in the cytosol. Phosphatidylserine syntase (n-C16:0) (EC 2.7.8.8), encoded by WP_040799148.1.
- H+ + Phosphatidylserine (dihexadecanoyl, n-C16:0) → CO2 + Phosphatidylethanolamine (dihexadecanoyl, n-C16:0) in the cytosol. Phosphatidylserine decarboxylase (n-C16:0) (EC 4.1.1.65), encoded by WP_040799149.1.
- 2-tetradec-7-enoyl-sn-glycerol 3-phosphate + H2O → Glycerol 3-phosphate + 2 H+ + Tetradecenoate (n-C14:1) in the cytosol. Lysophospholipase L2 (2-acylglycerophosphotidate, n-C14:1) (EC 3.1.1.5), no gene assigned.
- Dodecanoyl-ACP (n-C12:0ACP) + Glycerol 3-phosphate → 1-dodecanoyl-sn-glycerol 3-phosphate + Acyl carrier protein in the cytosol. Glycerol-3-phosphate acyltransferase (C12:0) (EC 2.3.1.15), no gene assigned.
- 1-dodecanoyl-sn-glycerol 3-phosphate + Dodecanoyl-ACP (n-C12:0ACP) → Acyl carrier protein + 1,2-didodecanoyl-sn-glycerol 3-phosphate in the cytosol. 1-tetradecanoyl-sn-glycerol 3-phosphate O-acyltransferase (n-C12:0) (EC 2.3.1.51), encoded by WP_040798909.1.
- CTP + H+ + 1,2-didodecanoyl-sn-glycerol 3-phosphate → CDP-1,2-didodecanoylglycerol + Diphosphate in the cytosol. CDP-diacylglycerol synthetase (n-C12:0) (EC 2.7.7.41), encoded by WP_040797334.1.
- CDP-1,2-didodecanoylglycerol + H2O → CMP + 2 H+ + 1,2-didodecanoyl-sn-glycerol 3-phosphate in the cytosol. CDP-Diacylglycerol pyrophostatase (n-C12:0) (EC 3.6.1.26), no gene assigned.
- Glycerol 3-phosphate + Myristoyl-ACP (n-C14:0ACP) → 1-tetradecanoyl-sn-glycerol 3-phosphate + Acyl carrier protein in the cytosol. Glycerol-3-phosphate acyltransferase (C14:0) (EC 2.3.1.15), no gene assigned.
- 1-tetradecanoyl-sn-glycerol 3-phosphate + Myristoyl-ACP (n-C14:0ACP) → Acyl carrier protein + 1,2-ditetradecanoyl-sn-glycerol 3-phosphate in the cytosol. 1-tetradecanoyl-sn-glycerol 3-phosphate O-acyltransferase (n-C14:0) (EC 2.3.1.51), encoded by WP_040798909.1.
- CTP + H+ + 1,2-ditetradecanoyl-sn-glycerol 3-phosphate → CDP-1,2-ditetradecanoylglycerol + Diphosphate in the cytosol. CDP-diacylglycerol synthetase (n-C14:0) (EC 2.7.7.41), encoded by WP_040797334.1.
- CDP-1,2-ditetradecanoylglycerol + H2O → CMP + 2 H+ + 1,2-ditetradecanoyl-sn-glycerol 3-phosphate in the cytosol. CDP-Diacylglycerol pyrophostatase (n-C14:0) (EC 3.6.1.26), no gene assigned.
- Glycerol 3-phosphate + Cis-tetradec-7-enoyl-[acyl-carrier protein] (n-C14:1) → 1-tetradec-7-enoyl-sn-glycerol 3-phosphate + Acyl carrier protein in the cytosol. Glycerol-3-phosphate acyltransferase (C14:1) (EC 2.3.1.15), no gene assigned.
- 1-tetradec-7-enoyl-sn-glycerol 3-phosphate + Cis-tetradec-7-enoyl-[acyl-carrier protein] (n-C14:1) → Acyl carrier protein + 1,2-ditetradec-7-enoyl-sn-glycerol 3-phosphate in the cytosol. 1-tetradec-7-enoyl-sn-glycerol 3-phosphate O-acyltransferase (n-C14:1) (EC 2.3.1.51), encoded by WP_040798909.1.
- Glycerol 3-phosphate + Palmitoyl-ACP (n-C16:0ACP) → 1-hexadecanoyl-sn-glycerol 3-phosphate + Acyl carrier protein in the cytosol. Glycerol-3-phosphate acyltransferase (C16:0) (EC 2.3.1.15), encoded by WP_040794380.1.
- 1-hexadecanoyl-sn-glycerol 3-phosphate + Palmitoyl-ACP (n-C16:0ACP) → Acyl carrier protein + 1,2-dihexadecanoyl-sn-glycerol 3-phosphate in the cytosol. 1-hexadecanoyl-sn-glycerol 3-phosphate O-acyltransferase (n-C16:0) (EC 2.3.1.51), encoded by WP_040795359.1 or WP_040798909.1 or WP_051026582.1.
- Glycerol 3-phosphate + Cis-hexadec-9-enoyl-[acyl-carrier protein] (n-C16:1) → 1-hexadec-9-enoyl-sn-glycerol 3-phosphate + Acyl carrier protein in the cytosol. Glycerol-3-phosphate acyltransferase (C16:1) (EC 2.3.1.15), no gene assigned.
- 1-hexadec-9-enoyl-sn-glycerol 3-phosphate + Cis-hexadec-9-enoyl-[acyl-carrier protein] (n-C16:1) → Acyl carrier protein + 1,2-dihexadec-9-enoyl-sn-glycerol 3-phosphate in the cytosol. 1-hexadec-7-enoyl-sn-glycerol 3-phosphate O-acyltransferase (n-C16:1) (EC 2.3.1.51), encoded by WP_040798909.1.
- CTP + H+ + 1,2-dihexadec-9-enoyl-sn-glycerol 3-phosphate → CDP-1,2-dihexadec-9-enoylglycerol + Diphosphate in the cytosol. CDP-diacylglycerol synthetase (n-C16:1) (EC 2.7.7.41), encoded by WP_040797334.1.
- CDP-1,2-dihexadec-9-enoylglycerol + H2O → CMP + 2 H+ + 1,2-dihexadec-9-enoyl-sn-glycerol 3-phosphate in the cytosol. CDP-Diacylglycerol pyrophostatase (n-C16:1) (EC 3.6.1.26), no gene assigned.
- Glycerol 3-phosphate + Octadecanoyl-ACP (n-C18:0ACP) → 1-octadecanoyl-sn-glycerol 3-phosphate + Acyl carrier protein in the cytosol. Glycerol-3-phosphate acyltransferase (C18:0) (EC 2.3.1.15), no gene assigned.
- 1-octadecanoyl-sn-glycerol 3-phosphate + Octadecanoyl-ACP (n-C18:0ACP) → Acyl carrier protein + 1,2-dioctadecanoyl-sn-glycerol 3-phosphate in the cytosol. 1-octadecanoyl-sn-glycerol 3-phosphate O-acyltransferase (n-C18:0) (EC 2.3.1.51), encoded by WP_040798909.1.
- CTP + H+ + 1,2-dioctadecanoyl-sn-glycerol 3-phosphate → CDP-1,2-dioctadecanoylglycerol + Diphosphate in the cytosol. CDP-diacylglycerol synthetase (n-C18:0) (EC 2.7.7.41), encoded by WP_040797334.1.
- CDP-1,2-dioctadecanoylglycerol + L-Serine → CMP + H+ + Phosphatidylserine (dioctadecanoyl, n-C18:0) in the cytosol. Phosphatidylserine syntase (n-C18:0) (EC 2.7.8.8), encoded by WP_040799148.1.
- H+ + Phosphatidylserine (dioctadecanoyl, n-C18:0) → CO2 + Phosphatidylethanolamine (dioctadecanoyl, n-C18:0) in the cytosol. Phosphatidylserine decarboxylase (n-C18:0) (EC 4.1.1.65), encoded by WP_040799149.1.
- Glycerol 3-phosphate + Cis-octadec-11-enoyl-[acyl-carrier protein] (n-C18:1) → 1-octadec-11-enoyl-sn-glycerol 3-phosphate + Acyl carrier protein in the cytosol. Glycerol-3-phosphate acyltransferase (C18:1) (EC 2.3.1.15), no gene assigned.
- 1-octadec-11-enoyl-sn-glycerol 3-phosphate + Cis-octadec-11-enoyl-[acyl-carrier protein] (n-C18:1) → Acyl carrier protein + 1,2-dioctadec-11-enoyl-sn-glycerol 3-phosphate in the cytosol. 1-octadec-7-enoyl-sn-glycerol 3-phosphate O-acyltransferase (n-C18:1) (EC 2.3.1.51), encoded by WP_040798909.1.
- CTP + H+ + 1,2-dioctadec-11-enoyl-sn-glycerol 3-phosphate → CDP-1,2-dioctadec-11-enoylglycerol + Diphosphate in the cytosol. CDP-diacylglycerol synthetase (n-C18:1) (EC 2.7.7.41), encoded by WP_040797334.1.
- CDP-1,2-dioctadec-11-enoylglycerol + H2O → CMP + 2 H+ + 1,2-dioctadec-11-enoyl-sn-glycerol 3-phosphate in the cytosol. CDP-Diacylglycerol pyrophostatase (n-C18:1) (EC 3.6.1.26), no gene assigned.
- Glycerol 3-phosphate + NAD+ ⇌ Dihydroxyacetone phosphate + H+ + NADH in the cytosol. Glycerol-3-phosphate dehydrogenase (NAD) (EC 1.1.1.94), encoded by WP_040794682.1 or WP_040795032.1 or WP_040797482.1 or WP_040800111.1.
- 2-Acyl-sn-glycero-3-phosphoethanolamine (n-C14:1) + ATP + Tetradecenoate (n-C14:1) → AMP + Phosphatidylethanolamine (ditetradec-7-enoyl, n-C14:1) + Diphosphate in the cytosol. 2-acyl-glycerophospho-ethanolamine acyltransferase (n-C14:1), encoded by WP_040798067.1.
- 2-Acyl-sn-glycero-3-phosphoglycerol (n-C14:1) + ATP + Tetradecenoate (n-C14:1) → AMP + Phosphatidylglycerol (ditetradec-7-enoyl, n-C14:1) + Diphosphate in the cytosol. 2-acyl-glycerophospho-glycerol acyltransferase (n-C14:1), encoded by WP_040798067.1.
- 2-hexadec-9-enoyl-sn-glycerol 3-phosphate + H2O → Glycerol 3-phosphate + 2 H+ + Hexadecenoate (n-C16:1) in the cytosol. Lysophospholipase L2 (2-acylglycerophosphotidate, n-C16:1), no gene assigned.
- 2-Acyl-sn-glycero-3-phosphoethanolamine (n-C16:1) + ATP + Hexadecenoate (n-C16:1) → AMP + Phosphatidylethanolamine (dihexadec-9enoyl, n-C16:1) + Diphosphate in the cytosol. 2-acyl-glycerophospho-ethanolamine acyltransferase (n-C16:1), encoded by WP_040798067.1.
- 2-Acyl-sn-glycero-3-phosphoglycerol (n-C16:1) + ATP + Hexadecenoate (n-C16:1) → AMP + Phosphatidylglycerol (dihexadec-9-enoyl, n-C16:1) + Diphosphate in the cytosol. 2-acyl-glycerophospho-glycerol acyltransferase (n-C16:1), encoded by WP_040798067.1.
- 2-Acyl-sn-glycero-3-phosphoethanolamine (n-C16:0) + H2O → Sn-Glycero-3-phosphoethanolamine + H+ + Hexadecanoate (n-C16:0) in the cytosol. Lysophospholipase L2 (2-acylglycerophosphoethanolamine, n-C16:0) (EC 3.1.1.5), encoded by WP_040795266.1.
- Sn-Glycero-3-phosphoethanolamine + H2O → Ethanolamine + Glycerol 3-phosphate + H+ in the cytosol. Glycerophosphodiester phosphodiesterase (Glycerophosphoethanolamine) (EC 3.1.4.46), encoded by WP_040793861.1.
- 2-Acyl-sn-glycero-3-phosphoethanolamine (n-C16:0) + ATP + Hexadecanoate (n-C16:0) → AMP + Phosphatidylethanolamine (dihexadecanoyl, n-C16:0) + Diphosphate in the cytosol. 2-acyl-glycerophospho-ethanolamine acyltransferase (n-C16:0) (EC 2.3.1.40), encoded by WP_040798067.1.
- 2-Acyl-sn-glycero-3-phosphoglycerol (n-C16:0) + ATP + Hexadecanoate (n-C16:0) → AMP + Phosphatidylglycerol (dihexadecanoyl, n-C16:0) + Diphosphate in the cytosol. 2-acyl-glycerophospho-glycerol acyltransferase (n-C16:0), encoded by WP_040798067.1.
- 2-Acyl-sn-glycero-3-phosphoethanolamine (n-C18:0) + H2O → Sn-Glycero-3-phosphoethanolamine + H+ + Octadecanoate (n-C18:0) in the cytosol. Lysophospholipase L2 (2-acylglycerophosphoethanolamine, n-C18:0) (EC 3.1.1.5), encoded by WP_040795266.1.
- 2-Acyl-sn-glycero-3-phosphoethanolamine (n-C18:0) + ATP + Octadecanoate (n-C18:0) → AMP + Phosphatidylethanolamine (dioctadecanoyl, n-C18:0) + Diphosphate in the cytosol. 2-acyl-glycerophospho-ethanolamine acyltransferase (n-C18:0) (EC 2.3.1.40), encoded by WP_040798067.1.
- 2-Acyl-sn-glycero-3-phosphoglycerol (n-C18:0) + ATP + Octadecanoate (n-C18:0) → AMP + Phosphatidylglycerol (dioctadecanoyl, n-C18:0) + Diphosphate in the cytosol. 2-acyl-glycerophospho-glycerol acyltransferase (n-C18:0), encoded by WP_040798067.1.
- H2O + Phosphatidylglycerophosphate (dihexadecanoyl, n-C16:0) → Phosphatidylglycerol (dihexadecanoyl, n-C16:0) + Phosphate in the periplasm. Phosphatidylglycerol phosphate phosphatase (periplasm, n-C16:0) (EC 3.1.3.27), no gene assigned.
- 2 Phosphatidylglycerol (dihexadecanoyl, n-C16:0) ⇌ Cardiolipin (tetrahexadecanoyl, n-C16:0) + Glycerol in the periplasm. Cardiolipin synthase (periplasmic, n-C16:0), encoded by WP_051026777.1.
- Cardiolipin (tetrahexadecanoyl, n-C16:0) + H2O → H+ + 1,2-dihexadecanoyl-sn-glycerol 3-phosphate + Phosphatidylglycerol (dihexadecanoyl, n-C16:0) in the periplasm. Cardiolipin hydrolase (periplasm, n-C16:0), no gene assigned.
- H2O + 1,2-dihexadecanoyl-sn-glycerol 3-phosphate → 1,2-Diacyl-sn-glycerol (dihexadecanoyl, n-C16:0) + Phosphate in the periplasm. Phosphatidate phosphatase (periplasmic, n-C16:0) (EC 3.1.3.4), no gene assigned.
- H2O + Phosphatidylglycerol (dihexadecanoyl, n-C16:0) → 2-Acyl-sn-glycero-3-phosphoglycerol (n-C16:0) + H+ + Hexadecanoate (n-C16:0) in the periplasm. Phospholipase A1 (phosphatidylglycerol, n-C16:0) (periplasm), no gene assigned.
- H2O + 1,2-ditetradec-7-enoyl-sn-glycerol 3-phosphate → 2-tetradec-7-enoyl-sn-glycerol 3-phosphate + Tetradecenoate (n-C14:1) in the periplasm. Phospholipase A1 (phosphatidate, n-C14:1) (periplasm) (EC 3.1.1.32), no gene assigned.
- H2O + 1,2-dihexadec-9-enoyl-sn-glycerol 3-phosphate → 2-hexadec-9-enoyl-sn-glycerol 3-phosphate + Hexadecenoate (n-C16:1) in the periplasm. Phospholipase A1 (phosphatidate, n-C16:1) (periplasm), no gene assigned.
- H2O + Phosphatidylethanolamine (didodecanoyl, n-C12:0) → 2-Acyl-sn-glycero-3-phosphoethanolamine (n-C12:0) + Dodecanoate (n-C12:0) + H+ in the periplasm. Phospholipase A1 (phosphatidylethanolamine, n-C12:0) (periplasm), no gene assigned.
- H2O + Phosphatidylethanolamine (ditetradecanoyl, n-C14:0) → 2-Acyl-sn-glycero-3-phosphoethanolamine (n-C14:0) + H+ + Tetradecanoate (n-C14:0) in the periplasm. Phospholipase A1 (phosphatidylethanolamine, n-C14:0) (periplasm), no gene assigned.
- H2O + Phosphatidylethanolamine (ditetradec-7-enoyl, n-C14:1) → 2-Acyl-sn-glycero-3-phosphoethanolamine (n-C14:1) + H+ + Tetradecenoate (n-C14:1) in the periplasm. Phospholipase A1 (phosphatidylethanolamine, n-C14:1) (periplasm), no gene assigned.
- H2O + Phosphatidylethanolamine (dihexadecanoyl, n-C16:0) → 2-Acyl-sn-glycero-3-phosphoethanolamine (n-C16:0) + H+ + Hexadecanoate (n-C16:0) in the periplasm. Phospholipase A1 (phosphatidylethanolamine, n-C16:0) (periplasm) (EC 3.1.1.32), no gene assigned.
- H2O + Phosphatidylethanolamine (dihexadec-9enoyl, n-C16:1) → 2-Acyl-sn-glycero-3-phosphoethanolamine (n-C16:1) + H+ + Hexadecenoate (n-C16:1) in the periplasm. Phospholipase A1 (phosphatidylethanolamine, n-C16:1) (periplasm), no gene assigned.
- H2O + Phosphatidylethanolamine (dioctadecanoyl, n-C18:0) → 2-Acyl-sn-glycero-3-phosphoethanolamine (n-C18:0) + H+ + Octadecanoate (n-C18:0) in the periplasm. Phospholipase A1 (phosphatidylethanolamine, n-C18:0) (periplasm) (EC 3.1.1.32), no gene assigned.
- H2O + Phosphatidylethanolamine (dioctadec-11-enoyl, n-C18:1) → 2-Acyl-sn-glycero-3-phosphoethanolamine (n-C18:1) + H+ + Octadecenoate (n-C18:1) in the periplasm. Phospholipase A1 (phosphatidylethanolamine, n-C18:1) (periplasm), no gene assigned.
- H2O + Phosphatidylglycerol (didodecanoyl, n-C12:0) → 2-Acyl-sn-glycero-3-phosphoglycerol (n-C12:0) + Dodecanoate (n-C12:0) + H+ in the periplasm. Phospholipase A1 (phosphatidylglycerol, n-C12:0) (periplasm), no gene assigned.
- H2O + Phosphatidylglycerol (ditetradecanoyl, n-C14:0) → 2-Acyl-sn-glycero-3-phosphoglycerol (n-C14:0) + H+ + Tetradecanoate (n-C14:0) in the periplasm. Phospholipase A1 (phosphatidylglycerol, n-C14:0) (periplasm), no gene assigned.
- H2O + Phosphatidylglycerol (ditetradec-7-enoyl, n-C14:1) → 2-Acyl-sn-glycero-3-phosphoglycerol (n-C14:1) + H+ + Tetradecenoate (n-C14:1) in the periplasm. Phospholipase A1 (phosphatidylglycerol, n-C14:1) (periplasm), no gene assigned.
- H2O + Phosphatidylglycerol (dihexadec-9-enoyl, n-C16:1) → 2-Acyl-sn-glycero-3-phosphoglycerol (n-C16:1) + H+ + Hexadecenoate (n-C16:1) in the periplasm. Phospholipase A1 (phosphatidylglycerol, n-C16:1) (periplasm), no gene assigned.
- H2O + Phosphatidylglycerol (dioctadecanoyl, n-C18:0) → 2-Acyl-sn-glycero-3-phosphoglycerol (n-C18:0) + H+ + Octadecanoate (n-C18:0) in the periplasm. Phospholipase A1 (phosphatidylglycerol, n-C18:0) (periplasm), no gene assigned.
- H2O + Phosphatidylglycerol (dioctadec-11-enoyl, n-C18:1) → 2-Acyl-sn-glycero-3-phosphoglycerol (n-C18:1) + H+ + Octadecenoate (n-C18:1) in the periplasm. Phospholipase A1 (phosphatidylglycerol, n-C18:1) (periplasm), no gene assigned.
- H2O + 1,2-didodecanoyl-sn-glycerol 3-phosphate → 1-dodecanoyl-sn-glycerol 3-phosphate + Dodecanoate (n-C12:0) + H+ in the periplasm. Phospholipase A2 (phosphatidate, n-C12:0) (periplasm) (EC 3.1.1.4), no gene assigned.
- 1-dodecanoyl-sn-glycerol 3-phosphate + H2O → Dodecanoate (n-C12:0) + Glycerol 3-phosphate + H+ in the periplasm. Lysophospholipase L1 (2-acylglycerophosphotidate, n-C12:0) (periplasm) (EC 3.1.1.5), no gene assigned.
- H2O + 1,2-ditetradecanoyl-sn-glycerol 3-phosphate → 1-tetradecanoyl-sn-glycerol 3-phosphate + H+ + Tetradecanoate (n-C14:0) in the periplasm. Phospholipase A2 (phosphatidate, n-C14:0) (periplasm) (EC 3.1.1.4), no gene assigned.
- 1-tetradecanoyl-sn-glycerol 3-phosphate + H2O → Glycerol 3-phosphate + H+ + Tetradecanoate (n-C14:0) in the periplasm. Lysophospholipase L1 (2-acylglycerophosphotidate, n-C14:0) (periplasm) (EC 3.1.1.5), no gene assigned.
- H2O + 1,2-dioctadec-11-enoyl-sn-glycerol 3-phosphate → 1-octadec-11-enoyl-sn-glycerol 3-phosphate + H+ + Octadecenoate (n-C18:1) in the periplasm. Phospholipase A2 (phosphatidate, n-C18:1) (periplasm), no gene assigned.
- 1-octadec-11-enoyl-sn-glycerol 3-phosphate + H2O → Glycerol 3-phosphate + H+ + Octadecenoate (n-C18:1) in the periplasm. Lysophospholipase L1 (2-acylglycerophosphotidate, n-C18:1) (periplasm), no gene assigned.
- H2O + Cdp diacylglycerol (C16:0, C19:0) → CMP + 2 H+ + 1,2-sn-glycerol 3-phosphate in the cytosol. CDP-Diacylglycerol pyrophostatase (C16:0, C19:0), no gene assigned.
- CTP + H+ + 1,2-sn-glycerol 3-phosphate → Diphosphate + Cdp diacylglycerol (C16:0, C19:0) in the cytosol. CDP-diacylglycerol synthetase (C16:0, C19:0), encoded by WP_040797506.1.
- H2O + Cdp diacylglycerol (C19:0, C19:0) → CMP + 2 H+ + 1,2-sn-glycerol 3-phosphate in the cytosol. CDAPPA190, no gene assigned.
- CTP + H+ + 1,2-sn-glycerol 3-phosphate → Diphosphate + Cdp diacylglycerol (C19:0, C19:0) in the cytosol. DASYN190190, encoded by WP_040797506.1.